A KEGG organism pathway
Organism: Leuresthes tenuis (California grunion) (Eukaryotes > Animals > Fishes > other Teleostei)
Projected from a reference pathway through KEGG orthologs, so not all of it need apply to this organism.
Only part of this genome's gene assignments is listed here.

[Reactions]
* 2-Aminoethylphosphonate => CMP-2-aminoethylphosphonate. CTP + 2-Aminoethylphosphonate <=> Diphosphate + CMP-2-aminoethylphosphonate (R04247, EC 2.7.7.14). Catalysed by ethanolamine-phosphate cytidylyltransferase: 140273716, pcyt2 (140305434).
* CMP-2-aminoethylphosphonate => Diacylglyceryl-2-aminoethylphosphonate. CMP-2-aminoethylphosphonate + 1,2-Diacyl-sn-glycerol <=> CMP + Diacylglyceryl-2-aminoethylphosphonate (R04920, EC 2.7.8.1). Catalysed by choline/ethanolamine phosphotransferase: cept1b (140303004).
* N-Trimethyl-2-aminoethylphosphonate => CMP-N-trimethyl-2-aminoethylphosphonate. CTP + N-Trimethyl-2-aminoethylphosphonate <=> Diphosphate + CMP-N-trimethyl-2-aminoethylphosphonate (R02590, EC 2.7.7.15). Catalysed by choline-phosphate cytidylyltransferase: pcyt1aa (140268826), 140280053, pcyt1ba (140284659).
* CMP-N-trimethyl-2-aminoethylphosphonate => Diacylglyceryl-N-trimethyl-2-aminoethylphosphonate. CMP-N-trimethyl-2-aminoethylphosphonate + 1,2-Diacyl-sn-glycerol <=> CMP + Diacylglyceryl-N-trimethyl-2-aminoethylphosphonate (R04922, EC 2.7.8.2). Catalysed by choline/ethanolamine phosphotransferase: cept1b.

Name of this pathway: Phosphonate and phosphinate metabolism - Leuresthes tenuis (California grunion)
KEGG pathway ltu00440
Class: Metabolism > Metabolism of other amino acids
